Pathway: Benzoate degradation - Vibrio cidicii
KEGG pathway vcid00362
Organism: Vibrio cidicii (Prokaryotes > Bacteria > other Gammaproteobacteria > Vibrio)
Projected from a reference pathway through KEGG orthologs, so not all of it need apply to this organism.
Only part of this genome's gene assignments is listed here.
Class: Metabolism > Xenobiotics biodegradation and metabolism

Reactions:
Cyclohexane-1-carboxylate => trans-4-Hydroxycyclohexanecarboxylate. Cyclohexane-1-carboxylate + 2 Reduced ferredoxin + Oxygen + 2 H+ <=> trans-4-Hydroxycyclohexanecarboxylate + 2 Oxidized ferredoxin + H2O (R13327, EC 1.14.15.40). Catalysed by ferredoxin, 2Fe-2S: fdx (ACSEYT_11590).
3-Oxoadipyl-CoA => Succinyl-CoA + Acetyl-CoA. Succinyl-CoA + Acetyl-CoA <=> CoA + 3-Oxoadipyl-CoA (R00829, EC 2.3.1.16). Catalysed by acetyl-CoA acyltransferase: fadA (ACSEYT_00100), fadI (ACSEYT_04185).
3-Hydroxypimeloyl-CoA => 3-Oxopimeloyl-CoA. 3-Hydroxypimeloyl-CoA + NAD+ <=> 3-Oxopimeloyl-CoA + NADH + H+ (R05305, EC 1.1.1.35). Catalysed by 3-hydroxyacyl-CoA dehydrogenase / enoyl-CoA hydratase / 3-hydroxybutyryl-CoA epimerase: fadJ (ACSEYT_04190); 3-hydroxyacyl-CoA dehydrogenase / enoyl-CoA hydratase / 3-hydroxybutyryl-CoA epimerase / enoyl-CoA isomerase: fadB (ACSEYT_00105).
3-Oxopimeloyl-CoA => Glutaryl-CoA. 3-Oxopimeloyl-CoA + CoA <=> Glutaryl-CoA + Acetyl-CoA (R05586, EC 2.3.1.16). Catalysed by acetyl-CoA acyltransferase: fadA, fadI.
Crotonoyl-CoA => (S)-3-Hydroxybutanoyl-CoA. (S)-3-Hydroxybutanoyl-CoA <=> Crotonoyl-CoA + H2O (R03026, EC 4.2.1.17). Catalysed by 3-hydroxyacyl-CoA dehydrogenase / enoyl-CoA hydratase / 3-hydroxybutyryl-CoA epimerase: fadJ; 3-hydroxyacyl-CoA dehydrogenase / enoyl-CoA hydratase / 3-hydroxybutyryl-CoA epimerase / enoyl-CoA isomerase: fadB.
Acetoacetyl-CoA => Acetyl-CoA. 2 Acetyl-CoA <=> CoA + Acetoacetyl-CoA (R00238, EC 2.3.1.16). Catalysed by acetyl-CoA acyltransferase: fadA, fadI.
